Exopolysaccharide biosynthesis - Xenorhabdus nematophila ATCC 19061
KEGG pathway xne00543
Organism: Xenorhabdus nematophila ATCC 19061 (Prokaryotes > Bacteria > Enterobacteria > Xenorhabdus)
The steps and any description are KEGG's general ones. This genome's genes are matched to them by orthology.
Class: Metabolism > Glycan biosynthesis and metabolism

Extracellular polysaccharides or exopolysaccharides (EPS) are diverse macromolecules synthesized by microorganisms and secreted into the surrounding environment. Major parts of biofilms for bacterial communities are formed by exopolysaccharides, such as colonic acid, alginate, Psl polysaccharide, poly-N-acetyl-glucosamine and vibrio polysaccharide. Other examples of EPSs include amylovoran and stewartan in plant-pathogenic bacteria, as well as industrially used xanthan.

## Genes
cysE (XNC1_0140): serine acetyltransferase [K00640; EC 2.3.1.30]
rfe (XNC1_0384): UDP-GlcNAc:undecaprenylphosphate GlcNAc-1-phosphate transferase [K02851; EC 2.7.8.33, 2.7.8.35]
rffM (XNC1_0396): putative UDP-N-acetyl-D-mannosaminuronic acid transferase, with FMN-linked oxidoreductase domain [K02852; EC 2.4.1.180]
ycdQ (XNC1_2839): poly-beta-1,6-N-acetyl-D-glucosamine synthase [K11936; EC 2.4.1.-]
HmsS (XNC1_2838): biofilm PGA synthesis protein PgaD [K11937]
rffT (XNC1_0393): TDP-Fuc4NAc:lipid II transferase [K12582; EC 2.4.1.325]
